# Protein export - Alicyclobacillus cycloheptanicus
KEGG pathway acyc03060
Organism: Alicyclobacillus cycloheptanicus (Prokaryotes > Bacteria > Bacilli > Alicyclobacillus)
Genes are placed on KEGG's reference pathway by orthology. The organism may not use every step.
Class: Genetic Information Processing > Folding, sorting and degradation

Genes:
secY (JI721_07850): preprotein translocase subunit SecY [K03076]
secE (JI721_07675): preprotein translocase subunit SecE [K03073]
secG (JI721_09330): preprotein translocase subunit SecG [K03075]
secD (JI721_12965): protein translocase subunit SecD [K03072]
secF (JI721_12970): protein translocase subunit SecF [K03074]
yajC (JI721_12935): preprotein translocase subunit YajC [K03210]
JI721_06250: membrane protein insertase YidC [K03217]
secA (JI721_08440): preprotein translocase subunit SecA [K03070; EC 7.4.2.8]
ffh (JI721_00625): signal recognition particle protein [K03106; EC 3.6.5.4]
ftsY (JI721_00635): signal recognition particle-docking protein FtsY [K03110]
JI721_04170: twin-arginine translocase TatA/TatE family subunit [K03116]
tatC (JI721_04165): twin-arginine translocase subunit TatC [K03118]
lepB (JI721_08280): signal peptidase I [K03100; EC 3.4.21.89]
lepB (JI721_12375): signal peptidase I [K03100; EC 3.4.21.89]
lspA (JI721_00920): signal peptidase II [K03101; EC 3.4.23.36]
JI721_02320: signal peptidase I [K13280; EC 3.4.21.89]
